Organism: Lotus japonicus
Source: MapMan bin assignment (PLAZA 5.0)

Genes assigned to this bin (2):
- LjContig00318g0006350
- LjContig00489g0027265

MapMan bin: Protein biosynthesis > organelle machinery > plastidial ribosome > small ribosomal subunit proteome > component psRPS14
Identifier: 17.7.2.2.14
Parent bin: Protein biosynthesis > organelle machinery > plastidial ribosome > small ribosomal subunit proteome
